Organism: Orenia marismortui. Proteins placed by automatic annotation (unreviewed entries).

Sub-pathway: chorismate from D-erythrose 4-phosphate and phosphoenolpyruvate
Step 2 of 7: 3-dehydroquinate synthase (EC 4.2.3.4). Genes: aroB (C7959_14514, A0A4R8GS93)
  7-phospho-2-dehydro-3-deoxy-D-arabino-heptonate = 3-dehydroquinate + phosphate [RHEA:21968]
Step 3 of 7: 3-dehydroquinate dehydratase (EC 4.2.1.10). Genes: aroQ (C7959_14515, A0A4R8GIJ8)
  3-dehydroquinate = 3-dehydroshikimate + H2O [RHEA:21096]
Step 4 of 7: shikimate dehydrogenase (NADP(+)) (EC 1.1.1.25); quinate/shikimate dehydrogenase [NAD(P)(+)] (EC 1.1.1.282); quinate/shikimate dehydrogenase (NAD(+)) (EC 1.1.1.24). Genes: aroE (C7959_1614, A0A4R8GHE1)
  shikimate + NADP(+) = 3-dehydroshikimate + NADPH + H(+) [RHEA:17737]
  L-quinate + NAD(+) = 3-dehydroquinate + NADH + H(+) [RHEA:22364]
  shikimate + NAD(+) = 3-dehydroshikimate + NADH + H(+) [RHEA:17741]
Step 5 of 7: shikimate kinase (EC 2.7.1.71). Genes: aroK (C7959_14513, A0A4R8GIB5)
  shikimate + ATP = 3-phosphoshikimate + ADP + H(+) [RHEA:13121]
Step 6 of 7: 3-phosphoshikimate 1-carboxyvinyltransferase (EC 2.5.1.19). Genes: aroA (C7959_103164, A0A4V3GYK8)
  3-phosphoshikimate + phosphoenolpyruvate = 5-O-(1-carboxyvinyl)-3-phosphoshikimate + phosphate [RHEA:21256]
Step 7 of 7: chorismate synthase (EC 4.2.3.5). Genes: aroC (C7959_14512, A0A4V3GWU9)
  5-O-(1-carboxyvinyl)-3-phosphoshikimate = chorismate + phosphate [RHEA:21020]

Pathway: chorismate biosynthesis (metabolic intermediate biosynthesis) in Orenia marismortui.
